Photosynthesis > CAM/C4 photosynthesis
Ceratophyllum demersum, MapMan bin assignment (PLAZA 5.0)

Identifier: 1.4
Parent bin: Photosynthesis
Child terms with annotated genes: Photosynthesis > CAM/C4 photosynthesis > phosphoenolpyruvate (PEP) carboxylase activity (10); Photosynthesis > CAM/C4 photosynthesis > NAD-dependent malate dehydrogenase (2)

Photosynthesis > CAM/C4 photosynthesis > phosphoenolpyruvate (PEP) carboxylase activity (10):
CDE06G0882, CDE04G3453, CDE07G1750, CDE04G1912, CDE10G0606, CDE10G0312, CDE09G0182, CDE06G2794, CDE04G2357, CDE02G3564

Photosynthesis > CAM/C4 photosynthesis > NAD-dependent malate dehydrogenase (2):
CDE07G1119, CDE07G1457
